Penicillin and cephalosporin biosynthesis - Chondrinema litorale
KEGG pathway clit00311
Organism: Chondrinema litorale (Prokaryotes > Bacteria > Bacteroidota > Chondrinema)
Projected from a reference pathway through KEGG orthologs, so not all of it need apply to this organism.
Class: Metabolism > Biosynthesis of other secondary metabolites

Penicillins (Penams) and cephalosporins (cephems) are beta-lactam antibiotics containing 6-aminopenicillanate (6-APA) and 7-aminocephalosporanate (7-ACA) nuclei, respectively. 6-APA and 7-ACA are key intermediates for a variety of semisynthetic penicillin and cephalosporin derivatives. Penicillins are produced only by fungi, while cephalosporins (including cephamycins) are produced by fungi and bacteria. Both antibiotics are synthesized from L-2-aminoadipate, L-cysteine and L-valine through a common pathway. It starts with the condensation of these three amino acids by the non-ribosomal peptide synthetase to form the tripeptide delta-(L-2-aminoadipyl)-L-cysteinyl-D-valine (ACV). The linear ACV tripeptide is then converted to bicyclic isopenicillin N by isopenicillin N synthase, in which the beta-lactam ring is formed. Isopenicillin N is the branch point of penicillin and cephalosporin pathways.

Reactions:
Penicillin => 6-Aminopenicillanate. Penicillin + H2O <=> Carboxylate + 6-Aminopenicillanate (R02170, EC 3.5.1.11). Catalysed by penicillin G amidase: OQ292_15665, OQ292_18845, OQ292_20320.
Penicillin => Penicilloic acid. Penicillin + H2O <=> Penicilloic acid (R06363, EC 3.5.2.6). Catalysed by beta-lactamase class A: OQ292_11880.
